Hormone signaling - Dermochelys coriacea (leatherback sea turtle)
KEGG pathway dcc04081
Organism: Dermochelys coriacea (leatherback sea turtle) (Eukaryotes > Animals > Reptiles > Testudines)
Derived from the reference map by orthology, which does not show that the pathway is active here.
Class: Environmental Information Processing > Signaling molecules and interaction

Interactions and regulation (reference wiring, genes placed by orthology)
* Key: -> activation, -| inhibition, => induced expression, =| repressed expression, --- binding, -+- dissociation, ..> indirect effect, -/- lost interaction, ... state change.
* TRH -> TRHR/119841402 [TRHR]/119841547 [TRHR]
* TRHR/119841402 [TRHR]/119841547 [TRHR] -> GNA11 group (GNA11, GNA14, GNA15, GNB1, GNB2, GNB3, GNB5, GNG2, GNG3, GNG4, GNG5, GNG7, GNG8, GNG10, GNG12, GNG13, GNGT2, 119855696 [GNAQ], 119845753 [GNG12])
* GNA11 group -> PLCB1 group (PLCB1, PLCB4, PLCB2, PLCB3)
* Urodilatin -> NPR3; NPR1
* NPR1 -> 3',5'-Cyclic GMP
* 3',5'-Cyclic GMP -> PRKG1/119853911 [PRKG2]
* NPR3 -> GNAI3 group (GNAI3, GNAI2, GNAO1, GNB1, GNB2, GNB3, GNB5, GNG2, GNG3, GNG4, GNG5, GNG7, GNG8, GNG10, GNG12, GNG13, GNGT2, 119855839 [GNAI], 119845753 [GNG12])
* GNAI3 group -| ADCY1 group (ADCY1, ADCY2, ADCY3, ADCY4, ADCY5, ADCY6, ADCY7, ADCY8, ADCY9)
* ADCY1 group -> 3',5'-Cyclic AMP
* 3',5'-Cyclic AMP -> PRKACB group (PRKACB, 119845780 [PKA], 119845833 [PKA], 119845878 [PKA])
* SST -> SSTR2 group (SSTR2, SSTR3, SSTR5, 119853999 [SSTR4])
* SSTR2 group -> GNAI3 group
* GNRH1/119854261 [GNRH] -> 119847781 [GNRHR]/119863048 [GNRHR]/119863073 [GNRHR]
* 119847781 [GNRHR]/119863048 [GNRHR]/119863073 [GNRHR] -> GNA11 group; GNAS group (GNAS, GNB1, GNB2, GNB3, GNB5, GNG2, GNG3, GNG4, GNG5, GNG7, GNG8, GNG10, GNG12, GNG13, GNGT2, 119845753 [GNG12])
* GNAS group -> ADCY1 group
* CRH/UCN3/119842338 [CRH] -> CRHR2/119849173 [CRHR1]
* CRHR2/119849173 [CRHR1] -> GNA11 group; GNAI3 group; GNAS group
* GHRHR -> GNAS group
* NPPC -> NPR2/119856320 [NPR2]; NPR3
* NPR2/119856320 [NPR2] -> 3',5'-Cyclic GMP
* L-Noradrenaline/L-Adrenaline -> ADRA1A/ADRA1B/ADRA1D; ADRA2A group (ADRA2A, ADRA2B, ADRA2C, 122455350 [ADRA2A]); ADRB1/ADRB2/ADRB3
* ADRB1/ADRB2/ADRB3 -> GNAS group; GNAI3 group
* ADRA2A group -> GNAI3 group
* ADRA1A/ADRA1B/ADRA1D -> GNA11 group
* PRLH/119851027 [PRH] -> 119848717 [PRLHR] group (119848717 [PRLHR], 119857635 [PRLHR], 119859029 [PRLHR], 119859186 [PRLHR])
* 119848717 [PRLHR] group -> GNA11 group; GNAI3 group
* HCRTR2 -> GNA11 group; GNAS group
* AGT -> AGTR1; AGTR2
* AGTR2 -> GNAI3 group
* GNAI3 group -> NOS1
* AGTR1 -> GNA11 group
* Dopamine -> DRD1/DRD5/119848567 [DRD5]; DRD2 group (DRD2, DRD3, DRD4, 119857461 [DRD4]); the complex of DRD1 + DRD2
* DRD2 group -> GNAI3 group
* DRD1/DRD5/119848567 [DRD5] -> GNAS group
* DRD1 -> GNA11 group
* DRD1 --- DRD2
* PMCH -> MCHR1 group (MCHR1, MCHR2, 119842909 [MCHR1], 119862729 [MCHR1], 119862818 [MCHR1])
* MCHR1 group -> GNA11 group; GNAI3 group
* 119854883 [OXT] -> OXTR
* OXTR -> GNA11 group
* 119854681 [AVP] -> AVPR1A/AVPR1B; AVPR2/119843588 [AVPR2]
* AVPR2/119843588 [AVPR2] -> GNA11 group
* AVPR1A/AVPR1B -> GNAS group
* IGF1/IGF2 -> IGF1R
* IGF1R -> IRS1/IRS2/IRS4
* IRS1/IRS2/IRS4 -> PIK3CD group (PIK3CD, PIK3CA, PIK3CB, PIK3R2, PIK3R1, 119859766 [PIK3R1_2_3])
* 119857525 [INS] -> INSR
* INSR -> IRS1/IRS2/IRS4
* GCG/119846095 [GCG] -> GCGR/119862580 [GCGR]
* GCGR/119862580 [GCGR] -> GNAS group; GNA11 group
* PENK/PDYN/PNOC -> OPRD1 group (OPRD1, OPRK1, OPRM1, OPRL1)
* OPRD1 group -> GNA11 group; GNAI3 group
* TSHB/CGA -> TSHR
* TSHR -> GNAS group; GNA11 group
* 119849035 [GH] -> GHR
* GHR -> JAK2
* JAK2 -> 119848910 [STAT5B]/119849086 [STAT5B]
* beta-Endorphin -> OPRD1 group
* IAPP -> CALCR group (CALCR, RAMP1, RAMP2, RAMP3)
* CALCR group -> GNAS group
* EPO -> EPOR
* EPOR -> JAK2
* GHRL -> GHSR/119861401 [GHSR]
* GHSR/119861401 [GHSR] -> GNAS group; GNA11 group
* FSHB/CGA -> 119853209 [FSHR]
* 119853209 [FSHR] -> GNAS group
* 3',5'-Cyclic AMP -> RAPGEF3/RAPGEF4
* alpha-Melanotropin/beta-Melanotropin/gamma-Melanotropin -> MC1R group (MC1R, MC2R, MC3R, MC4R, MC5R)
* MC1R group -> GNAS group; GNAI3 group; GNA11 group
* Corticotropin -> MC1R group
* 119848941 [GAST] -> CCKBR
* CCKBR -> GNA11 group; GNA12 group (GNA12, GNA13, GNB1, GNB2, GNB3, GNB5, GNG2, GNG3, GNG4, GNG5, GNG7, GNG8, GNG10, GNG12, GNG13, GNGT2, 119845753 [GNG12])
* GNA12 group -> RHOA/119847012 [RHOA]/119857324 [RHOA]
* CCK -> CCKAR/CCKBR
* CCKAR/CCKBR -> GNA11 group; GNA12 group
* 119849135 [GIP] -> GIPR
* GIPR -> GNAS group
* GUCY2C -> 3',5'-Cyclic GMP
* PRL/119859133 [PRL] -> PRLR
* PRLR -> JAK2
* JAK2 -> STAT3/119848910 [STAT5B]/119849086 [STAT5B]
* Triiodothyronine -> THRA/THRB
* VIP -> VIPR2 group (VIPR2, 119849046 [VIPR1], 119850741 [VIPR1], 119851404 [VIPR1])
* VIPR2 group -> GNAS group; GNAI3 group; GNA11 group
* Glucagon-like peptide 1 -> GLP1R
* GLP1R -> GNAS group; GNA11 group
* CALCB -> CALCR
* CALCR -> GNAS group; GNAI3 group; GNA11 group
* Triiodothyronine -> ITGAV/ITGB3
* ITGAV/ITGB3 -> PLCB1 group; SRC
* Thyroxine -> ITGAV/ITGB3
* Calcitonin gene-related peptide 1/Calcitonin gene-related peptide 2 -> CALCR
* MLN -> MLNR
* AMH -> AMHR2
* AMHR2 -> SMAD1/SMAD5/SMAD9
* AMHR2 --- ACVR1/BMPR1A/BMPR1B
* SMAD1/SMAD5/SMAD9 -> SMAD4/119847714 [SMAD4]
* Estradiol-17beta -> ESR1/ESR2; GPER1
* GPER1 -> GNAS group
* ESR1/ESR2 -> SRC
* SRC -> PIK3CD group
* PTH -> PTH1R/119849188 [PTH1R]
* PTH1R/119849188 [PTH1R] -> GNA11 group; GNAS group
* PTHLH -> PTH1R/119849188 [PTH1R]
* ADIPOQ -> ADIPOR1/ADIPOR2/119847000 [ADIPOR]
* ADIPOR1/ADIPOR2/119847000 [ADIPOR] -> APPL1
* APPL1 -> STK11
* LEP -> LEPR
* LEPR -> JAK2
* THPO -> MPL
* MPL -> JAK2

Genes
* PIK3CD (119845209): phosphatidylinositol 4,5-bisphosphate 3-kinase catalytic subunit delta isoform isoform X1 [K00922; EC 2.7.1.153]
* PIK3CA (119861084): phosphatidylinositol 4,5-bisphosphate 3-kinase catalytic subunit alpha isoform isoform X1 [K00922; EC 2.7.1.153]
* PIK3CB (119861295): phosphatidylinositol 4,5-bisphosphate 3-kinase catalytic subunit beta isoform isoform X1 [K00922; EC 2.7.1.153]
* DIO1 (119859885): type I iodothyronine deiodinase isoform X4 [K01562; EC 1.21.99.4]
* PIK3R2 (119848340): phosphatidylinositol 3-kinase regulatory subunit beta isoform X1 [K02649]
* PIK3R1 (119855572): phosphatidylinositol 3-kinase regulatory subunit alpha isoform X1 [K02649]
* 119859766: phosphoinositide-3-kinase regulatory subunit alpha/beta/delta [K02649]
* ADRA1A (119848698): alpha-1A adrenergic receptor [K04135]
* ADRA1B (119860242): alpha-1B adrenergic receptor [K04136]
* ADRA1D (119854861): alpha-1D adrenergic receptor [K04137]
* ADRA2A (119859554): alpha-2A adrenergic receptor [K04138]
* 122455350: alpha-2Da adrenergic receptor-like [K04138]
* ADRA2B (119848659): alpha-2B adrenergic receptor [K04139]
* ADRA2C (119855243): alpha-2C adrenergic receptor [K04140]
* ADRB1 (119858667): beta-1 adrenergic receptor [K04141]
* ADRB2 (119860495): beta-2 adrenergic receptor isoform X1 [K04142]
* ADRB3 (119848699): beta-3 adrenergic receptor [K04143]
* DRD1 (119860226): D(1A) dopamine receptor [K04144]
* DRD2 (119846794): D(2) dopamine receptor [K04145]
* DRD3 (119861431): D(3) dopamine receptor [K04146]
* 119857461: LOW QUALITY PROTEIN: D(4) dopamine receptor-like [K04147]
* DRD4 (119858059): D(4) dopamine receptor [K04147]
* AGTR1 (119861789): type-1 angiotensin II receptor [K04166]
* AGTR2 (119861191): type-2 angiotensin II receptor [K04167]
* CCKAR (119854866): cholecystokinin receptor type A [K04194]
* CCKBR (119862064): gastrin/cholecystokinin type B receptor [K04195]
* MC1R (122456377): melanocyte-stimulating hormone receptor [K04199]
* MC2R (119851693): adrenocorticotropic hormone receptor [K04200]
* MC3R (119841820): melanocortin receptor 3 [K04201]
* MC4R (119851371): melanocortin receptor 4 [K04202]
* MC5R (119852101): melanocortin receptor 5 [K04203]
* OPRD1 (119845541): LOW QUALITY PROTEIN: delta-type opioid receptor [K04213]
* OPRK1 (119852242): kappa-type opioid receptor [K04214]
* OPRM1 (119853808): mu-type opioid receptor [K04215]
* OPRL1 (119842405): nociceptin receptor isoform X1 [K04216]
* SSTR2 (119842918): somatostatin receptor type 2 [K04218]
* SSTR3 (119841440): somatostatin receptor type 3 [K04219]
* 119853999: LOW QUALITY PROTEIN: somatostatin receptor type 4-like [K04220]
* SSTR5 (119862571): somatostatin receptor type 5 [K04221]
* AVPR1A (119849984): vasopressin V1a receptor [K04226]
* AVPR1B (119846436): vasopressin V1b receptor [K04227]
* 119843588: arg8-vasotocin receptor-like [K04228]
* AVPR2 (119847317): vasopressin V2 receptor [K04228]
* OXTR (119859083): oxytocin receptor [K04229]
* HCRTR2 (119853384): orexin receptor type 2 [K04239]
* GPER1 (119862131): G-protein coupled estrogen receptor 1 [K04246]
* 119853209: LOW QUALITY PROTEIN: follicle-stimulating hormone receptor [K04247]
* TSHR (119857348): thyrotropin receptor [K04249]
* 119847781: gonadotropin-releasing hormone II receptor-like [K04280]
* 119863048: gonadotropin-releasing hormone II receptor-like isoform X1 [K04280]
* 119863073: gonadotropin-releasing hormone II receptor-like [K04280]
* 119841402: thyrotropin-releasing hormone receptor-like [K04282]
* 119841547: thyrotropin-releasing hormone receptor-like [K04282]
* TRHR (119851576): thyrotropin-releasing hormone receptor [K04282]
* 119861401: growth hormone secretagogue receptor type 1-like [K04284]
* GHSR (119861435): growth hormone secretagogue receptor type 1 [K04284]
* 119848717: prolactin-releasing peptide receptor-like [K04314]
* 119857635: prolactin-releasing peptide receptor-like [K04314]
* 119859029: prolactin-releasing peptide receptor-like [K04314]
* 119859186: prolactin-releasing peptide receptor-like [K04314]
* 119842909: melanin-concentrating hormone receptor 1-like [K04320]
* MCHR1 (119852192): LOW QUALITY PROTEIN: melanin-concentrating hormone receptor 1 [K04320]
* 119862729: LOW QUALITY PROTEIN: melanin-concentrating hormone receptor 1-like [K04320]
* 119862818: melanin-concentrating hormone receptor 1-like [K04320]
* 119845780: cAMP-dependent protein kinase catalytic subunit alpha-like [K04345; EC 2.7.11.11]
* 119845833: LOW QUALITY PROTEIN: cAMP-dependent protein kinase catalytic subunit alpha-like [K04345; EC 2.7.11.11]
* 119845878: cAMP-dependent protein kinase catalytic subunit alpha isoform X1 [K04345; EC 2.7.11.11]
* PRKACB (119860147): cAMP-dependent protein kinase catalytic subunit beta isoform X1 [K04345; EC 2.7.11.11]
* GNA12 (119862577): guanine nucleotide-binding protein subunit alpha-12 [K04346]
* 119845753: guanine nucleotide-binding protein G(I)/G(S)/G(O) subunit gamma-7-like [K04347]
* GNG12 (119860791): guanine nucleotide-binding protein G(I)/G(S)/G(O) subunit gamma-12 [K04347]
* RAPGEF4 (119863573): Rap guanine nucleotide exchange factor 4 [K04351]
* JAK2 (119855567): tyrosine-protein kinase JAK2 isoform X3 [K04447; EC 2.7.10.2]
* 119847714: mothers against decapentaplegic homolog 4 [K04501]
* SMAD4 (119855666): mothers against decapentaplegic homolog 4 [K04501]
* 119847012: transforming protein RhoA-like isoform X2 [K04513]
* 119857324: LOW QUALITY PROTEIN: rho-related GTP-binding protein RhoC-like [K04513]
* RHOA (119858635): transforming protein RhoA [K04513]
* 119857525: insulin-like [K04526]
* INSR (119848198): LOW QUALITY PROTEIN: insulin receptor [K04527; EC 2.7.10.1]
* GNAO1 (119841084): guanine nucleotide-binding protein G(o) subunit alpha [K04534]
* GNB1 (119844967): guanine nucleotide-binding protein G(I)/G(S)/G(T) subunit beta-1 [K04536]
* GNB2 (119849306): guanine nucleotide-binding protein G(I)/G(S)/G(T) subunit beta-2 [K04537]
* GNB5 (119862880): guanine nucleotide-binding protein subunit beta-5 [K04539]
* GNG3 (119859371): guanine nucleotide-binding protein G(I)/G(S)/G(O) subunit gamma-3 [K04540]
* GNG4 (119853183): guanine nucleotide-binding protein G(I)/G(S)/G(O) subunit gamma-4 [K04541]
* GNG5 (119860450): guanine nucleotide-binding protein G(I)/G(S)/G(O) subunit gamma-5 [K04542]
* GNG7 (119848235): guanine nucleotide-binding protein G(I)/G(S)/G(O) subunit gamma-7 [K04543]
* GNG8 (119847312): guanine nucleotide-binding protein G(I)/G(S)/G(O) subunit gamma-8 [K04544]
* GNG10 (119856115): guanine nucleotide-binding protein G(I)/G(S)/G(O) subunit gamma-10 [K04545]
* GNG13 (119862318): guanine nucleotide-binding protein G(I)/G(S)/G(O) subunit gamma-13 [K04547]
* GNGT2 (119849024): guanine nucleotide-binding protein G(I)/G(S)/G(O) subunit gamma-T2 [K04549]
* CALCR (119852032): calcitonin receptor [K04576]
* 119849173: corticotropin-releasing factor receptor 1 [K04578]
* CRHR2 (119851204): corticotropin-releasing factor receptor 2 isoform X1 [K04579]
* GIPR (119847179): gastric inhibitory polypeptide receptor [K04580]
* GLP1R (119853345): glucagon-like peptide 1 receptor [K04581]
* GCGR (119842968): glucagon receptor [K04583]
* 119862580: glucagon receptor-like [K04583]
* GHRHR (119851705): growth hormone-releasing hormone receptor isoform X1 [K04584]
* 119849188: parathyroid hormone/parathyroid hormone-related peptide receptor-like [K04585]
* PTH1R (119852327): parathyroid hormone/parathyroid hormone-related peptide receptor isoform X1 [K04585]
* 119849046: vasoactive intestinal polypeptide receptor 1-like [K04589]
* 119850741: vasoactive intestinal polypeptide receptor-like isoform X2 [K04589]
* 119851404: vasoactive intestinal polypeptide receptor 1-like [K04589]
* VIPR2 (119851349): vasoactive intestinal polypeptide receptor 2 [K04590]
* GNAI3 (119846392): guanine nucleotide-binding protein G(i) subunit alpha [K04630]
* 119855839: guanine nucleotide-binding protein G(i) subunit alpha [K04630]
* GNAI2 (119858389): guanine nucleotide-binding protein G(i) subunit alpha [K04630]
* GNAS (119841853): guanine nucleotide-binding protein G(s) subunit alpha [K04632]
* 119855696: guanine nucleotide-binding protein G(q) subunit alpha [K04634]
* GNA11 (119848260): guanine nucleotide-binding protein subunit alpha-11 [K04635]
* GNA14 (119855833): guanine nucleotide-binding protein subunit alpha-14 [K04636]
* GNA15 (119848483): guanine nucleotide-binding protein subunit alpha-15 [K04637]
* GNA13 (119842627): guanine nucleotide-binding protein subunit alpha-13 [K04639]
* AMH (119848493): anti-mullerian hormone [K04665]
* AMHR2 (119846114): anti-Muellerian hormone type-2 receptor [K04672; EC 2.7.11.30]
* BMPR1A (119859162): bone morphogenetic protein receptor type-1A [K04673; EC 2.7.11.30]
* ACVR1 (119863403): activin receptor type-1 isoform X2 [K04675; EC 2.7.11.30]
* SMAD1 (119854858): mothers against decapentaplegic homolog 1 [K04676]
* STAT3 (119848948): signal transducer and activator of transcription 3 isoform X2 [K04692]
* MCHR2 (119853716): melanin-concentrating hormone receptor 2 [K05054]
* LEPR (119860723): leptin receptor isoform X1 [K05062]
* EPOR (119845827): erythropoietin receptor [K05079]
* GHR (119856134): growth hormone receptor isoform X1 [K05080]
* PRLR (119855624): prolactin receptor isoform X1 [K05081]
* MPL (119860442): thrombopoietin receptor [K05082]
* IGF1R (119862152): LOW QUALITY PROTEIN: insulin-like growth factor 1 receptor [K05087; EC 2.7.10.1]
* CCK (119851588): cholecystokinin isoform X1 [K05226]
* POMC (119853165): pro-opiomelanocortin [K05228]
* PMCH (119854438): pro-MCH isoform X2 [K05229]
* SST (119861615): somatostatin [K05237]
* 119854681: vasotocin-neurophysin VT-like [K05242]
* 119854883: neurophysin 1-like [K05243]
* FSHB (119857550): follitropin subunit beta [K05250]
* TSHB (119846306): thyrotropin subunit beta [K05251]
* GNRH1 (119848629): progonadoliberin-1 [K05252]
* 119854261: progonadoliberin-2 [K05252]
* TRH (119858723): thyrotropin releasing hormone [K05253]
* GHRL (119858675): appetite-regulating hormone isoform X1 [K05254]
* 119842338: corticoliberin-like [K05256]
* CRH (119851791): corticoliberin [K05256]
* UCN3 (119849357): urocortin-3 [K05257]
* 119849135: LOW QUALITY PROTEIN: pro-glucagon-like [K05258]
* 119846095: exendin-3-like isoform X2 [K05259]
* GCG (119863450): LOW QUALITY PROTEIN: pro-glucagon [K05259]
* PTH (119856710): parathyroid hormone [K05261]
* VIP (119853662): VIP peptides isoform X4 [K05264]
* MLN (119846291): promotilin [K05265]
* MLNR (119841446): motilin receptor [K05266]
* 119851027: prolactin-releasing peptide-like [K05269]
* PRLH (119863750): prolactin-releasing peptide [K05269]
* LEP (119844091): leptin [K05424]
* EPO (119849317): erythropoietin [K05437]
* 119849035: somatotropin [K05438]
* PRL (119852109): prolactin [K05439]
* 119859133: prolactin-like [K05439]
* IGF1 (119863689): insulin-like growth factor I [K05459]
* THRA (119848876): thyroid hormone receptor alpha isoform X1 [K05547]
* SRC (119841751): proto-oncogene tyrosine-protein kinase Src isoform X1 [K05704; EC 2.7.10.2]
* 119848567: D(1) dopamine receptor-like [K05840]
* DRD5 (119854695): D(1B) dopamine receptor [K05840]
* PLCB1 (119853562): 1-phosphatidylinositol 4,5-bisphosphate phosphodiesterase beta-1 isoform X1 [K05858; EC 3.1.4.11]
* PLCB4 (119853782): LOW QUALITY PROTEIN: 1-phosphatidylinositol 4,5-bisphosphate phosphodiesterase beta-4 [K05858; EC 3.1.4.11]
* PLCB2 (119857256): 1-phosphatidylinositol 4,5-bisphosphate phosphodiesterase beta-2 isoform X1 [K05858; EC 3.1.4.11]
* PLCB3 (119858763): LOW QUALITY PROTEIN: 1-phosphatidylinositol 4,5-bisphosphate phosphodiesterase beta-3 [K05858; EC 3.1.4.11]
* ITGAV (119863804): integrin alpha V [K06487]
* ITGB3 (119848971): integrin beta-3 isoform X1 [K06493]
* THPO (119861350): thrombopoietin [K06854]
* IRS2 (119849243): insulin receptor substrate 2 [K07187]
* IRS4 (119861304): insulin receptor substrate 2 [K07187]
* ADIPOQ (119861422): adiponectin [K07296]
* ADIPOR1 (119846226): adiponectin receptor [K07297]
* 119847000: adiponectin receptor [K07297]
* ADIPOR2 (119862191): adiponectin receptor [K07297]
* STK11 (119848491): serine/threonine-protein kinase STK11 isoform X1 [K07298; EC 2.7.11.1]
* PRKG1 (119859497): cGMP-dependent protein kinase 1 isoform X1 [K07376; EC 2.7.11.12]
* GNB3 (119853557): guanine nucleotide-binding protein G(I)/G(S)/G(T) subunit beta-3 [K07825]
* GNG2 (119857505): guanine nucleotide-binding protein G(I)/G(S)/G(O) subunit gamma-2 [K07826]
* RAPGEF3 (119845965): Rap guanine nucleotide exchange factor 3 [K08014]
* IAPP (119848580): islet amyloid polypeptide [K08039]
* ADCY1 (119851996): adenylate cyclase type 1 isoform X1 [K08041; EC 4.6.1.1]
* ADCY2 (119851129): adenylate cyclase type 2 isoform X1 [K08042; EC 4.6.1.1]
* ADCY3 (119852477): adenylate cyclase type 3 isoform X1 [K08043; EC 4.6.1.1]
* ADCY4 (119841869): adenylate cyclase type 4 [K08044; EC 4.6.1.1]
* ADCY5 (119863244): adenylate cyclase type 5 [K08045; EC 4.6.1.1]
* ADCY6 (119845889): adenylate cyclase type 6 [K08046; EC 4.6.1.1]
* ADCY7 (119841199): adenylate cyclase type 7 isoform X3 [K08047; EC 4.6.1.1]
* ADCY8 (119851950): adenylate cyclase type 8 isoform X1 [K08048; EC 4.6.1.1]
* ADCY9 (119862420): adenylate cyclase type 9 isoform X1 [K08049; EC 4.6.1.1]
* SLC16A10 (119853060): MFS transporter, MCT family, solute carrier family 16 (monocarboxylic acid transporters), member 10 [K08187]
* 119853565: MFS transporter, MCT family, solute carrier family 16 (monocarboxylic acid transporters), member 10 [K08187]
* SLC16A2 (119861519): MFS transporter, MCT family, solute carrier family 16 (monocarboxylic acid transporters), member 2 [K08231]
* THRB (119851290): thyroid hormone receptor beta isoform X2 [K08362]
* RAMP1 (119863145): receptor activity-modifying protein 1 [K08447]
* RAMP2 (119849000): receptor activity-modifying protein 2 isoform X1 [K08448]
* RAMP3 (119852252): receptor activity-modifying protein 3 isoform X3 [K08449]
* CGA (119853553): glycoprotein hormones alpha chain [K08522]
* ESR1 (119853213): estrogen receptor isoform X1 [K08550]
* ESR2 (119856678): estrogen receptor beta [K08551]
* APPL1 (119858323): DCC-interacting protein 13 alpha [K08733]
* 119849945: solute carrier organic anion transporter family member 1C1-like isoform X2 [K08747]
* AGT (119853781): angiotensinogen [K09821]
* 119848910: LOW QUALITY PROTEIN: signal transducer and activator of transcription 5B-like [K11224]
* 119849086: signal transducer and activator of transcription 5B-like isoform X1 [K11224]
* GUCY2C (119861906): heat-stable enterotoxin receptor [K12320; EC 4.6.1.2]
* NPR1 (119847826): atrial natriuretic peptide receptor 1 [K12323; EC 4.6.1.2]
* NPR2 (119856143): atrial natriuretic peptide receptor 2 isoform X1 [K12324; EC 4.6.1.2]
* 119856320: atrial natriuretic peptide receptor 2-like [K12324; EC 4.6.1.2]
* NPR3 (119856400): atrial natriuretic peptide clearance receptor [K12325]
* CALCB (119856608): calcitonin gene-related peptide 2 isoform X1 [K12332]
* NPPC (119861316): natriuretic peptide C [K12336]
* NOS1 (119843783): nitric oxide synthase, brain [K13240; EC 1.14.13.39]
* BMPR1B (119854913): bone morphogenetic protein receptor type-1B [K13578; EC 2.7.11.30]
* 119848941: gastrin [K13768]
* IGF2 (119857315): insulin-like growth factor II [K13769]
* HEPHL1 (119859802): ferroxidase HEPHL1 isoform X1 [K14735; EC 1.16.3.1]
* HEPH (119860976): hephaestin [K14735; EC 1.16.3.1]
* PDYN (119841864): LOW QUALITY PROTEIN: proenkephalin-B [K15840]
* IRS1 (119861884): insulin receptor substrate 1 [K16172]
* SMAD5 (119860480): mothers against decapentaplegic homolog 5 [K16790]
* SMAD9 (119859499): mothers against decapentaplegic homolog 9 [K16791]
* DIO2 (119857982): type II iodothyronine deiodinase isoform X1 [K17904; EC 1.21.99.4]
* PENK (119851427): proenkephalin-A isoform X2 [K18832]
* 119853911: cGMP-dependent protein kinase 1-like [K19477; EC 2.7.11.12]
* PTHLH (119843659): parathyroid hormone-related hormone [K22608]
* HAMP (119847672): hepcidin [K23106]
* PNOC (119852517): prepronociceptin [K25696]
